Polypeptide chain elongation in Petrotoga miotherma DSM 10691

Class: Protein biosynthesis. Proteins placed by automatic annotation (unreviewed entries).

Other members. Genes: efp (X928_05160, A0A2K1PC00)
